Transition from vegetative to reproductive shoot apical meristem

Organism: Solanum tuberosum
Source: Plant Reactome R-STU-8934257; GO: inflorescence development (GO:0010229)

Inferred computationally, by protein orthology, from the curated rice pathway; names of forms and residue numbers follow that pathway's proteins.

Parent pathway: Inflorescence development

Steps (the source gives no order):

(1) Phosphorylation of FD1
Inputs: FD1:CIPK3
Outputs: Phosphorylated FD1:CIPK3
Compartment: nucleoplasm
Catalyst: Homologues of CIPK3, protein serine/threonine kinase activity (EC 2.7.11.-)
Where:
  FD1:CIPK3 = complex of Homologues of CIPK3, Ghost homologue of FD1
  Homologues of CIPK3 = any of LOC102594472, LOC102578501
  Phosphorylated FD1:CIPK3 = complex of Homologues of CIPK3, Ghost homologue of Phosphorylated FD1 at S192

(2) Translocation of Hd3a:14-3-3 tetramer
Inputs: Hd3a:GF14C heterotetramer [cytosol]
Outputs: Hd3a:14-3-3 tetramer [nucleoplasm]
Where:
  Hd3a:GF14C heterotetramer = complex of 2 Homologues of 14-3-3 (LOC_Os02g36974), 2 Ghost homologue of Hd3a
  Homologues of 14-3-3 (LOC_Os02g36974) = any of LOC102579744, PGSC0003DMG400019587
  Hd3a:14-3-3 tetramer = complex of 2 Ghost homologue of Hd3a, 2 Homologues of GF14C
  Homologues of GF14C = any of LOC102579744, PGSC0003DMG400019587

(3) Translocation of RFT1:14-3-3 tetramer
Inputs: RFT1:14-3-3 tetramer [cytosol]
Outputs: RFT1:14-3-3 tetramer [nucleoplasm]
Where:
  RFT1:14-3-3 tetramer = complex of 2 Homologues of 14-3-3 (LOC_Os02g36974), 2 Ghost homologue of RFT1

Genes (4): LOC102578501, LOC102579744, LOC102594472, PGSC0003DMG400019587